Pathway: Glycolysis / Gluconeogenesis - Gordonia otitidis
KEGG pathway goi00010
Organism: Gordonia otitidis (Prokaryotes > Bacteria > Actinomycetota > Gordonia)
The steps and any description are KEGG's general ones. This genome's genes are matched to them by orthology.
Class: Metabolism > Carbohydrate metabolism

Glycolysis is the process of converting glucose into pyruvate and generating small amounts of ATP (energy) and NADH (reducing power). It is a central pathway that produces important precursor metabolites: six-carbon compounds of glucose-6P and fructose-6P and three-carbon compounds of glycerone-P, glyceraldehyde-3P, glycerate-3P, phosphoenolpyruvate, and pyruvate. Acetyl-CoA, another important precursor metabolite, is produced by oxidative decarboxylation of pyruvate. When the enzyme genes of this pathway are examined in completely sequenced genomes, the reaction steps of three-carbon compounds from glycerone-P to pyruvate form a conserved core module, which is found in almost all organisms and which sometimes contains operon structures in bacterial genomes. Gluconeogenesis is a synthesis pathway of glucose from noncarbohydrate precursors. It is essentially a reversal of glycolysis with minor variations of alternative paths.

Glycolysis (Embden-Meyerhof pathway), glucose => pyruvate (module M00001, complete in this genome):
Step 1: alpha-D-Glucose => alpha-D-Glucose 6-phosphate. ATP + alpha-D-Glucose <=> ADP + alpha-D-Glucose 6-phosphate (R01786, EC 2.7.1.2). Catalysed by glucokinase: LK459_19310. Alternatively: Polyphosphate + alpha-D-Glucose <=> Polyphosphate + alpha-D-Glucose 6-phosphate (R02189, EC 2.7.1.63). Catalysed by polyphosphate glucokinase: LK459_22665.
Step 2: alpha-D-Glucose 6-phosphate <=> D-Fructose 6-phosphate (R13199, EC 5.3.1.9). Catalysed by glucose-6-phosphate isomerase: pgi (LK459_03825).
Step 3: D-Fructose 6-phosphate => D-Fructose 1,6-bisphosphate. ATP + D-Fructose 6-phosphate <=> ADP + D-Fructose 1,6-bisphosphate (R00756, EC 2.7.1.11). Catalysed by ATP-dependent phosphofructokinase / diphosphate-dependent phosphofructokinase: LK459_18215.
Step 4: D-Fructose 1,6-bisphosphate <=> Glycerone phosphate + D-Glyceraldehyde 3-phosphate (R01068, EC 4.1.2.13). Catalysed by fructose-bisphosphate aldolase, class II: fbaA (LK459_13290); fructose-bisphosphate aldolase / 2-amino-3,7-dideoxy-D-threo-hept-6-ulosonate synthase: LK459_04835.
Step 5: Glycerone phosphate <=> D-Glyceraldehyde 3-phosphate. D-Glyceraldehyde 3-phosphate <=> Glycerone phosphate (R01015, EC 5.3.1.1). Catalysed by triosephosphate isomerase (TIM): tpiA (LK459_22025).
Step 6: D-Glyceraldehyde 3-phosphate <=> 3-Phospho-D-glyceroyl phosphate. D-Glyceraldehyde 3-phosphate + Orthophosphate + NAD+ <=> 3-Phospho-D-glyceroyl phosphate + NADH + H+ (R01061, EC 1.2.1.12). Catalysed by glyceraldehyde 3-phosphate dehydrogenase (phosphorylating): gap (LK459_22035).
Step 7: 3-Phospho-D-glyceroyl phosphate <=> 3-Phospho-D-glycerate. ATP + 3-Phospho-D-glycerate <=> ADP + 3-Phospho-D-glyceroyl phosphate (R01512, EC 2.7.2.3). Catalysed by phosphoglycerate kinase: LK459_22030.
Step 8: 3-Phospho-D-glycerate <=> 2-Phospho-D-glycerate. 2-Phospho-D-glycerate <=> 3-Phospho-D-glycerate (R01518, EC 5.4.2.11). Catalysed by 2,3-bisphosphoglycerate-dependent phosphoglycerate mutase: LK459_14120.
Step 9: 2-Phospho-D-glycerate <=> Phosphoenolpyruvate. 2-Phospho-D-glycerate <=> Phosphoenolpyruvate + H2O (R00658, EC 4.2.1.11). Catalysed by enolase 1/2/3: eno (LK459_02970).
Step 10: Phosphoenolpyruvate => Pyruvate. ATP + Pyruvate <=> ADP + Phosphoenolpyruvate (R00200, EC 2.7.1.40). Catalysed by pyruvate kinase: pyk (LK459_19780).

Gluconeogenesis, oxaloacetate => fructose-6P (module M00003, complete in this genome):
Step 1: Oxaloacetate => Phosphoenolpyruvate. GTP + Oxaloacetate <=> GDP + Phosphoenolpyruvate + CO2 (R00431, EC 4.1.1.32). Catalysed by phosphoenolpyruvate carboxykinase (GTP): LK459_10975. Alternatively: ITP + Oxaloacetate <=> IDP + Phosphoenolpyruvate + CO2 (R00726, EC 4.1.1.32). Catalysed by phosphoenolpyruvate carboxykinase (GTP): LK459_10975.
Step 2: Phosphoenolpyruvate <=> 2-Phospho-D-glycerate. Reaction R00658 (eno), as in step 9 of module M00001.
Step 3: 2-Phospho-D-glycerate <=> 3-Phospho-D-glycerate. Reaction R01518 (LK459_14120), as in step 8 of module M00001.
Step 4: 3-Phospho-D-glycerate <=> 3-Phospho-D-glyceroyl phosphate. Reaction R01512 (LK459_22030), as in step 7 of module M00001.
Step 5: 3-Phospho-D-glyceroyl phosphate <=> D-Glyceraldehyde 3-phosphate. Reaction R01061 (gap), as in step 6 of module M00001.
Step 6: D-Glyceraldehyde 3-phosphate <=> Glycerone phosphate. Reaction R01015 (tpiA), as in step 5 of module M00001.
Step 7: Glycerone phosphate + D-Glyceraldehyde 3-phosphate <=> D-Fructose 1,6-bisphosphate. Reaction R01068 (fbaA, LK459_04835), as in step 4 of module M00001.
Step 8: D-Fructose 1,6-bisphosphate => D-Fructose 6-phosphate. D-Fructose 1,6-bisphosphate + H2O <=> D-Fructose 6-phosphate + Orthophosphate (R00762, EC 3.1.3.11). Catalysed by fructose-1,6-bisphosphatase II: glpX (LK459_02280).

Pyruvate oxidation, pyruvate => acetyl-CoA (module M00307, complete in this genome):
Step 1: Pyruvate + Thiamin diphosphate => 2-(alpha-Hydroxyethyl)thiamine diphosphate. Pyruvate + Thiamin diphosphate <=> 2-(alpha-Hydroxyethyl)thiamine diphosphate + CO2 (R00014, EC 1.2.4.1). Catalysed by pyruvate dehydrogenase E1 component: aceE (LK459_18910).
Step 2: 2-(alpha-Hydroxyethyl)thiamine diphosphate + Enzyme N6-(lipoyl)lysine <=> [Dihydrolipoyllysine-residue acetyltransferase] S-acetyldihydrolipoyllysine + Thiamin diphosphate (R03270, EC 1.2.4.1). Catalysed by pyruvate dehydrogenase E1 component: aceE.
Step 3: [Dihydrolipoyllysine-residue acetyltransferase] S-acetyldihydrolipoyllysine <=> Acetyl-CoA + Enzyme N6-(dihydrolipoyl)lysine. Acetyl-CoA + Enzyme N6-(dihydrolipoyl)lysine <=> CoA + [Dihydrolipoyllysine-residue acetyltransferase] S-acetyldihydrolipoyllysine (R02569, EC 2.3.1.12). Catalysed by pyruvate dehydrogenase E2 component (dihydrolipoyllysine-residue acetyltransferase): sucB (LK459_19145).
- Alternative to steps 1-3: Pyruvate => Acetyl-CoA. Pyruvate + CoA + NAD+ <=> Acetyl-CoA + CO2 + NADH + H+ (R00209, EC 1.2.1.104). Catalysed by pyruvate dehydrogenase E1 component: aceE; dihydrolipoyl dehydrogenase: lpdA (LK459_05940); pyruvate dehydrogenase E2 component (dihydrolipoyllysine-residue acetyltransferase): sucB.
Step 4: Enzyme N6-(dihydrolipoyl)lysine <=> Enzyme N6-(lipoyl)lysine. Enzyme N6-(dihydrolipoyl)lysine + NAD+ <=> Enzyme N6-(lipoyl)lysine + NADH + H+ (R07618, EC 1.8.1.4). Catalysed by dihydrolipoyl dehydrogenase: lpdA.

Further reactions:
- beta-D-Glucose => beta-D-Glucose 6-phosphate. ATP + beta-D-Glucose <=> ADP + beta-D-Glucose 6-phosphate (R01600, EC 2.7.1.2). Catalysed by glucokinase: LK459_19310.
- beta-D-Glucose => beta-D-Glucose 6-phosphate. Polyphosphate + beta-D-Glucose <=> Polyphosphate + beta-D-Glucose 6-phosphate (R02187, EC 2.7.1.63). Catalysed by polyphosphate glucokinase: LK459_22665.
- alpha-D-Glucose 6-phosphate <=> beta-D-Glucose 6-phosphate (R02739, EC 5.1.3.15, 5.3.1.9). Catalysed by glucose-6-phosphate 1-epimerase: LK459_10275; glucose-6-phosphate isomerase: pgi.
- alpha-D-Glucose 6-phosphate <=> beta-D-Fructose 6-phosphate (R02740, EC 5.3.1.9). Catalysed by glucose-6-phosphate isomerase: pgi.
- D-Fructose 6-phosphate <=> D-Fructose 1,6-bisphosphate. Diphosphate + D-Fructose 6-phosphate <=> Orthophosphate + D-Fructose 1,6-bisphosphate (R00764, EC 2.7.1.90). Catalysed by ATP-dependent phosphofructokinase / diphosphate-dependent phosphofructokinase: LK459_18215.
- Pyruvate <=> Phosphoenolpyruvate. ATP + Pyruvate + Orthophosphate <=> AMP + Phosphoenolpyruvate + Diphosphate (R00206, EC 2.7.9.1). Catalysed by pyruvate, orthophosphate dikinase: LK459_09015.
- Acetate => Acetyl-CoA. ATP + Acetate + CoA <=> AMP + Diphosphate + Acetyl-CoA (R00235, EC 6.2.1.1). Catalysed by acetyl-CoA synthetase: acs (LK459_06675), LK459_08700.
- Acetaldehyde <=> Acetate. Acetaldehyde + NAD+ + H2O <=> Acetate + NADH + H+ (R00710, EC 1.2.1.3). Catalysed by aldehyde dehydrogenase (NAD+): LK459_02720, LK459_13955, LK459_15330.
- (S)-Lactate <=> Pyruvate. (S)-Lactate + NAD+ <=> Pyruvate + NADH + H+ (R00703, EC 1.1.1.27). Catalysed by L-lactate dehydrogenase: LK459_14905.
- Ethanol <=> Acetaldehyde. Ethanol + NADP+ <=> Acetaldehyde + NADPH + H+ (R00746, EC 1.1.1.2). Catalysed by alcohol dehydrogenase (NADP+): LK459_12845.
- Ethanol <=> Acetaldehyde. Ethanol + NAD+ <=> Acetaldehyde + NADH + H+ (R00754, EC 1.1.1.1). Catalysed by S-(hydroxymethyl)glutathione dehydrogenase / alcohol dehydrogenase: LK459_05685, LK459_10235, LK459_12555, LK459_12630, LK459_12650, LK459_18870; alcohol dehydrogenase, propanol-preferring: adhP (LK459_04260), LK459_10270, LK459_16845.
- D-Glucose 1-phosphate <=> alpha-D-Glucose 6-phosphate (R00959, EC 5.4.2.2). Catalysed by phosphoglucomutase: pgm (LK459_17155).

Compounds on the reference map, across all species:
Pyruvate; Acetyl-CoA; D-Glucose; Acetate; Oxaloacetate; Thiamin diphosphate; Phosphoenolpyruvate; Acetaldehyde; D-Fructose 6-phosphate; D-Glucose 1-phosphate; Glycerone phosphate; D-Glyceraldehyde 3-phosphate; (S)-Lactate; 3-Phospho-D-glycerate; beta-D-Glucose; 3-Phospho-D-glyceroyl phosphate; alpha-D-Glucose; D-Fructose 1,6-bisphosphate; Ethanol; 2-Phospho-D-glycerate; alpha-D-Glucose 6-phosphate; 2,3-Bisphospho-D-glycerate; beta-D-Glucose 6-phosphate; Salicin; 2-(alpha-Hydroxyethyl)thiamine diphosphate; Arbutin; Arbutin 6-phosphate; Salicin 6-phosphate; Enzyme N6-(lipoyl)lysine; Enzyme N6-(dihydrolipoyl)lysine; [Dihydrolipoyllysine-residue acetyltransferase] S-acetyldihydrolipoyllysine

Modules complete in this genome:
- Glycolysis, core module involving three-carbon compounds (M00002)
- Gluconeogenesis, oxaloacetate => fructose-6P (M00003)
- Glycolysis (Embden-Meyerhof pathway), glucose => pyruvate (M00001)
- Pyruvate oxidation, pyruvate => acetyl-CoA (M00307)

Related pathways:
- Citrate cycle (TCA cycle); Pentose phosphate pathway; Starch and sucrose metabolism; Pyruvate metabolism; Propanoate metabolism; Carbon fixation by Calvin cycle
